Pathway: beta-Lactam resistance - Clostridioides difficile 630
KEGG pathway pdc01501
Organism: Clostridioides difficile 630 (Prokaryotes > Bacteria > Clostridia > Clostridioides)
Projected from a reference pathway through KEGG orthologs, so not all of it need apply to this organism.
Class: Human Diseases > Drug resistance: antimicrobial

## Interactions and regulation (reference wiring, genes placed by orthology)
- beta-Lactam antibiotics inhibits CDIF630_00899 [mrcA], CDIF630_01295 [mrdA]/CDIF630_01378 [mrdA] and the complex of CDIF630_02649 [acrB] + CDIF630_02648 [acrA].
- beta-Lactam antibiotics activates blaR group (blaR, CDIF630_00303 [blaR1], CDIF630_00586 [blaR1], CDIF630_00661 [blaR1], CDIF630_02630 [blaR1]).
- blaR group inhibits blaI group (blaI, cdu1, CDIF630_00660 [blaI], CDIF630_00785 [blaI], CDIF630_01114 [blaI], CDIF630_01390 [blaI], CDIF630_02010 [blaI], CDIF630_02288 [blaI], CDIF630_02525 [blaI], CDIF630_02540 [blaI], CDIF630_02631 [blaI], CDIF630_02766 [blaI]).

## Genes
- CDIF630_00303: putative membrane-associated metalloprotease, M56 family [K02172]
- CDIF630_00586: uncharacterized protein, beta-lactamase / transpeptidase-like [K02172]
- blaR (CDIF630_00598): regulatory protein BlaR [K02172]
- CDIF630_00661: putative penicillin-binding peptidase BlaR1-like, M56 family [K02172]
- CDIF630_02630: putative beta-lactams signal-transducer [K02172]
- blaI (CDIF630_00599): penicillinase repressor [K02171]
- CDIF630_00660: transcriptional regulator, beta-lactam repressor [K02171]
- cdu1 (CDIF630_00771): transcriptional regulator, beta-lactam repressor [K02171]
- CDIF630_00785: transcriptional regulator, beta-lactam repressor [K02171]
- CDIF630_01114: transcriptional regulator, beta-lactams repressor phage-type [K02171]
- CDIF630_01390: transcriptional regulator, beta-lactam repressor phage-type [K02171]
- CDIF630_02010: transcriptional regulator, beta-lactam repressor [K02171]
- CDIF630_02288: transcriptional regulator, beta-lactams repressor [K02171]
- CDIF630_02525: transcriptional regulator, beta-lactam repressor [K02171]
- CDIF630_02540: putative transcriptional regulator [K02171]
- CDIF630_02631: transcriptional regulator, beta-lactams repressor [K02171]
- CDIF630_02766: transcriptional regulator, beta-lactams repressor [K02171]
- rtcB (CDIF630_02377): putative RNA-splicing ligase [K18148]
- CDIF630_02648: putative lipoprotein [K03585]
- CDIF630_02649: putative multidrug efflux pump [K18138]
- CDIF630_00899: putative penicillin-binding protein [K05366; EC 2.4.99.28, 3.4.16.4]
- CDIF630_01295: putative penicillin-binding protein with a N-terminal TonB-box [K05515; EC 3.4.16.4]
- CDIF630_01378: uncharacterized protein, beta-lactamase / transpeptidase-like [K05515; EC 3.4.16.4]
